# Cell division > plastid division > plastidic peptidoglycan system > UDP-N-acetylmuramic acid pentapeptide formation > enzyme MurE

Organism: Marchantia polymorpha
Source: MapMan bin assignment (MapMan store resource 538)

Genes assigned to this bin (1):
- mapoly0091s0082

Identifier: 13.5.5.2.3
Parent bin: Cell division > plastid division > plastidic peptidoglycan system > UDP-N-acetylmuramic acid pentapeptide formation
